# Pyrimidine metabolism - Microcystis viridis
KEGG pathway mvz00240
Organism: Microcystis viridis (Prokaryotes > Bacteria > Cyanobacteriota > Microcystis)
Projected from a reference pathway through KEGG orthologs, so not all of it need apply to this organism.
Class: Metabolism > Nucleotide metabolism

[Pyrimidine ribonucleotide biosynthesis, UMP => UDP/UTP,CDP/CTP (module M00052, complete in this genome)]
Step 1: UMP <=> UDP. ATP + UMP <=> ADP + UDP (R00158, EC 2.7.4.22). Catalysed by uridylate kinase: pyrH (myaer102_06350).
Step 2: UDP <=> UTP. ATP + UDP <=> ADP + UTP (R00156, EC 2.7.4.6). Catalysed by nucleoside-diphosphate kinase: myaer102_28940.
Step 3: UTP => CTP. ATP + UTP + Ammonia <=> ADP + Orthophosphate + CTP (R00571, EC 6.3.4.2). Catalysed by CTP synthase: pyrG (myaer102_48370). Alternatively: ATP + UTP + L-Glutamine + H2O <=> ADP + Orthophosphate + CTP + L-Glutamate (R00573, EC 6.3.4.2). Catalysed by CTP synthase: pyrG.
Step 4: CTP <=> CDP. ATP + CDP <=> ADP + CTP (R00570, EC 2.7.4.6). Catalysed by nucleoside-diphosphate kinase: myaer102_28940.

[Deoxyribonucleotide biosynthesis, ADP/GDP/CDP/UDP => dATP/dGTP/dCTP/dUTP (module M00053, complete in this genome)]
Step 1: ADP => dADP. dADP + Thioredoxin disulfide + H2O <=> Thioredoxin + ADP (R02017, EC 1.17.4.1). Catalysed by ribonucleoside-diphosphate reductase alpha chain: myaer102_17830; ribonucleoside-diphosphate reductase beta chain: myaer102_17760.
Step 2: dADP => dATP. ATP + dADP <=> ADP + dATP (R01137, EC 2.7.4.6). Catalysed by nucleoside-diphosphate kinase: myaer102_28940.
Step 3: New starting compound: GDP => dGDP. dGDP + Thioredoxin disulfide + H2O <=> GDP + Thioredoxin (R02019, EC 1.17.4.1). Catalysed by ribonucleoside-diphosphate reductase alpha chain: myaer102_17830; ribonucleoside-diphosphate reductase beta chain: myaer102_17760.
Step 4: dGDP => dGTP. ATP + dGDP <=> ADP + dGTP (R01857, EC 2.7.4.6). Catalysed by nucleoside-diphosphate kinase: myaer102_28940.
Step 5: New starting compound: CDP => dCDP. dCDP + Thioredoxin disulfide + H2O <=> Thioredoxin + CDP (R02024, EC 1.17.4.1). Catalysed by ribonucleoside-diphosphate reductase alpha chain: myaer102_17830; ribonucleoside-diphosphate reductase beta chain: myaer102_17760.
Step 6: dCDP <=> dCTP. ATP + dCDP <=> ADP + dCTP (R02326, EC 2.7.4.6). Catalysed by nucleoside-diphosphate kinase: myaer102_28940.
Step 7: New starting compound: UDP => dUDP. dUDP + Thioredoxin disulfide + H2O <=> Thioredoxin + UDP (R02018, EC 1.17.4.1). Catalysed by ribonucleoside-diphosphate reductase alpha chain: myaer102_17830; ribonucleoside-diphosphate reductase beta chain: myaer102_17760.
Step 8: dUDP <=> dUTP. ATP + dUDP <=> ADP + dUTP (R02331, EC 2.7.4.6). Catalysed by nucleoside-diphosphate kinase: myaer102_28940.

[De novo pyrimidine biosynthesis, glutamine (+ PRPP) => UMP (module M00051, partly present)]
Step 1: L-Glutamine => Carbamoyl phosphate. 2 ATP + L-Glutamine + HCO3- + H2O <=> 2 ADP + Orthophosphate + L-Glutamate + Carbamoyl phosphate (R00575, EC 6.3.5.5). Catalysed by carbamoyl-phosphate synthase large subunit: pyrA (myaer102_23640); carbamoyl-phosphate synthase small subunit: myaer102_04630.
Step 2: Carbamoyl phosphate => N-Carbamoyl-L-aspartate. Carbamoyl phosphate + L-Aspartate <=> Orthophosphate + N-Carbamoyl-L-aspartate (R01397, EC 2.1.3.2). Catalysed by aspartate carbamoyltransferase catalytic subunit: pyrB (myaer102_15430).
Step 3: N-Carbamoyl-L-aspartate <=> (S)-Dihydroorotate. (S)-Dihydroorotate + H2O <=> N-Carbamoyl-L-aspartate (R01993, EC 3.5.2.3). Catalysed by dihydroorotase: myaer102_48090, pyrC (myaer102_42760).
Step 4: (S)-Dihydroorotate <=> Orotate. (S)-Dihydroorotate + Fumarate <=> Orotate + Succinate (R01867, EC 1.3.98.1). Catalysed by dihydroorotate dehydrogenase (fumarate): myaer102_12990. Alternatively: (S)-Dihydroorotate + Quinone <=> Orotate + Hydroquinone (R01868, EC 1.3.5.2). Catalysed by dihydroorotate dehydrogenase: pyrD (myaer102_49550).
Step 5: Orotate + 5-Phospho-alpha-D-ribose 1-diphosphate <=> Orotidine 5'-phosphate. Orotidine 5'-phosphate + Diphosphate <=> Orotate + 5-Phospho-alpha-D-ribose 1-diphosphate (R01870, EC 2.4.2.10). Catalysed by orotate phosphoribosyltransferase: myaer102_28720; uridine monophosphate synthetase: myaer102_04580.
Step 6: Orotidine 5'-phosphate => UMP. Orotidine 5'-phosphate <=> UMP + CO2 (R00965, EC 4.1.1.23). Catalysed by orotidine-5'-phosphate decarboxylase: pyrF (myaer102_13200); uridine monophosphate synthetase: myaer102_04580.

[Pyrimidine deoxyribonucleotide biosynthesis, UDP => dTTP (module M00938, partly present)]
Step 1: UDP => dUDP. Reaction R02018 (myaer102_17830, myaer102_17760), as in step 7 of module M00053.
Step 2: dUDP <=> dUTP. Reaction R02331 (myaer102_28940), as in step 8 of module M00053.
Step 3: dUTP => dUMP. Reaction R02100. No gene is listed for this step.
Step 4: dUMP => dTMP. dUMP + 5,10-Methylenetetrahydrofolate <=> Dihydrofolate + dTMP (R02101, EC 2.1.1.45). Catalysed by thymidylate synthase: myaer102_16920.
Step 5: dTMP => dTDP. ATP + dTMP <=> ADP + dTDP (R02094, EC 2.7.4.9). Catalysed by dTMP kinase: myaer102_16930.
Step 6: dTDP <=> dTTP. ATP + dTDP <=> ADP + dTTP (R02093, EC 2.7.4.6). Catalysed by nucleoside-diphosphate kinase: myaer102_28940.

[Further reactions]
* Uracil => UMP. UMP + Diphosphate <=> Uracil + 5-Phospho-alpha-D-ribose 1-diphosphate (R00966, EC 2.4.2.9). Catalysed by uracil phosphoribosyltransferase: myaer102_54600; pyrimidine operon attenuation protein / uracil phosphoribosyltransferase: myaer102_19700.
* UMP => Uridine. UMP + H2O <=> Uridine + Orthophosphate (R00963, EC 3.1.3.5). Catalysed by 5'/3'-nucleotidase: myaer102_23810.
* Uridine <=> Uracil. Uridine + Orthophosphate <=> Uracil + alpha-D-Ribose 1-phosphate (R01876, EC 2.4.2.3). Catalysed by uridine phosphorylase: myaer102_49780.
* dUMP => dUDP. ATP + dUMP <=> ADP + dUDP (R02098, EC 2.7.4.9). Catalysed by dTMP kinase: myaer102_16930.
* dUMP => Deoxyuridine. dUMP + H2O <=> Deoxyuridine + Orthophosphate (R02102, EC 3.1.3.5). Catalysed by 5'/3'-nucleotidase: myaer102_23810.
* Deoxyuridine <=> Uracil. Deoxyuridine + Orthophosphate <=> Uracil + 2-Deoxy-D-ribose 1-phosphate (R02484, EC 2.4.2.3). Catalysed by uridine phosphorylase: myaer102_49780.
* dTMP => Thymidine. dTMP + H2O <=> Thymidine + Orthophosphate (R01569, EC 3.1.3.5). Catalysed by 5'/3'-nucleotidase: myaer102_23810.
* dTTP => dTMP. dTTP + H2O <=> dTMP + Diphosphate (R11323, EC 3.6.1.-). Catalysed by nucleoside triphosphate pyrophosphatase: myaer102_01250.
* UTP => UMP. UTP + H2O <=> UMP + Diphosphate (R00662, EC 3.6.1.-). Catalysed by nucleoside triphosphate pyrophosphatase: myaer102_01250.
* CTP => CMP. CTP + H2O <=> CMP + Diphosphate (R00515, EC 3.6.1.-). Catalysed by nucleoside triphosphate pyrophosphatase: myaer102_01250.
* Cytosine => Uracil. Cytosine + H2O <=> Uracil + Ammonia (R00974, EC 3.5.4.1). Catalysed by cytosine/creatinine deaminase: myaer102_40190.
* CMP => Cytidine. CMP + H2O <=> Cytidine + Orthophosphate (R00511, EC 3.1.3.5). Catalysed by 5'/3'-nucleotidase: myaer102_23810.
* CMP <=> CDP. ATP + CMP <=> ADP + CDP (R00512, EC 2.7.4.25). Catalysed by pantoate ligase / CMP/dCMP kinase: panC (myaer102_26870).
* dCMP => dUMP. dCMP + H2O <=> dUMP + Ammonia (R01663, EC 3.5.4.12). Catalysed by dCMP deaminase: myaer102_32760.
* dCMP => Deoxycytidine. dCMP + H2O <=> Deoxycytidine + Orthophosphate (R01664, EC 3.1.3.5). Catalysed by 5'/3'-nucleotidase: myaer102_23810.
* dCMP <=> dCDP. ATP + dCMP <=> ADP + dCDP (R01665, EC 2.7.4.25). Catalysed by pantoate ligase / CMP/dCMP kinase: panC.
* 2'-Deoxy-5-hydroxymethylcytidine-5'-diphosphate => 2'-Deoxy-5-hydroxymethylcytidine-5'-triphosphate. 2'-Deoxy-5-hydroxymethylcytidine-5'-diphosphate + ATP <=> 2'-Deoxy-5-hydroxymethylcytidine-5'-triphosphate + ADP (R00139, EC 2.7.4.6). Catalysed by nucleoside-diphosphate kinase: myaer102_28940.
* Deoxycytidine => Deoxyuridine. Deoxycytidine + H2O <=> Deoxyuridine + Ammonia (R02485, EC 3.5.4.5). Catalysed by cytidine deaminase: myaer102_07460.
* Cytidine => Uridine. Cytidine + H2O <=> Uridine + Ammonia (R01878, EC 3.5.4.5). Catalysed by cytidine deaminase: myaer102_07460.
* 5-Methylcytosine => Thymine. 5-Methylcytosine + H2O <=> Thymine + Ammonia (R01411, EC 3.5.4.1). Catalysed by cytosine/creatinine deaminase: myaer102_40190.
* 3'-UMP => Uridine. 3'-UMP + H2O <=> Uridine + Orthophosphate (R01877, EC 3.1.3.6). Catalysed by 5'/3'-nucleotidase: myaer102_23810.
* 3'-CMP => Cytidine. 3'-CMP + H2O <=> Cytidine + Orthophosphate (R02370, EC 3.1.3.6). Catalysed by 5'/3'-nucleotidase: myaer102_23810.

[Modules complete in this genome]
* Pyrimidine ribonucleotide biosynthesis, UMP => UDP/UTP,CDP/CTP (M00052)
* Deoxyribonucleotide biosynthesis, ADP/GDP/CDP/UDP => dATP/dGTP/dCTP/dUTP (M00053)
